Murein Recycling in Streptosporangium amethystogenes NRRL B 2639
Subsystem of EMBL GEMs Streptosporangium amethystogenes NRRL B 2639, a genome-scale metabolic model of Streptosporangium amethystogenes NRRL B 2639. It holds 14 reactions and 13 genes.
The model file names no subsystems; reactions are grouped by the subsystem or pathway that their identifiers have in BiGG, VMH, KEGG or MetaCyc, so a group may be only a fragment of its pathway.

reaction | equation | compartment | EC | gene rule | PMID
D-alanine-D-alanine dipeptidase | D-Alanyl-D-alanine + H2O → 2 D-Alanine | cytosol | 3.4.13.22 | WP_037970521.1 | -
Murein D,D-endopeptidase (murein5px4p) (periplasm) | H2O + Two disacharide linked murein units, pentapeptide crosslinked tetrapeptide (A2pm->D-ala) (middle of chain) → Two linked disacharide pentapeptide and tetrapeptide murein units (uncrosslinked, middle of chain) | periplasm | - | WP_030905706.1 | -
Murein D,D-endopeptidase (murein4px4px4p) (periplasm) | H2O + Three disacharide linked murein units (tetrapeptide crosslinked tetrapeptide (A2pm->D-ala) & tetrapeptide corsslinked tetrapeptide (A2pm->D-ala)) (middle of chain) → Three disacharide linked murein units (tetrapeptide crosslinked tetrapeptide (A2pm->D-ala), one uncrosslinked tetrapaptide) (middle of chain) | periplasm | - | WP_030905706.1 | -
Murein lytic transglycosylase (murein4px4p4p) (periplasm) | Three disacharide linked murein units (tetrapeptide crosslinked tetrapeptide (A2pm->D-ala), one uncrosslinked tetrapaptide) (middle of chain) → N-Acetyl-D-glucosamine(anhydrous)N-Acetylmuramyl-tetrapeptide + Two disacharide linked murein units, tetrapeptide corsslinked tetrapeptide (A2pm->D-ala) (middle of chain) | periplasm | - | WP_030914856.1 | -
N-Acetyl-D-glucosamine(anhydrous)N-Acetylmuramyl-tetrapeptide amidase (periplasm) | N-Acetyl-D-glucosamine(anhydrous)N-Acetylmuramyl-tetrapeptide + H2O → L-alanine-D-glutamate-meso-2,6-diaminoheptanedioate-D-alanine + N-Acetyl-D-glucosamine(anhydrous)N-Acetylmuramic acid | periplasm | - | WP_030910017.1 | -
Tetrapeptide (LalaDgluMdapDala) transport via ABC system (periplasm) | ATP [cytosol] + H2O [cytosol] + L-alanine-D-glutamate-meso-2,6-diaminoheptanedioate-D-alanine [periplasm] → L-alanine-D-glutamate-meso-2,6-diaminoheptanedioate-D-alanine [cytosol] + ADP [cytosol] + H+ [cytosol] + Phosphate [cytosol] | several | - | WP_030916008.1 and WP_030920271.1 and WP_030925193.1 and WP_030925211.1 and WP_051753556.1 | -
Tetrapeptide L,D-carboxypeptidase | L-alanine-D-glutamate-meso-2,6-diaminoheptanedioate-D-alanine + H2O → L-alanine-D-glutamate-meso-2,6-diaminoheptanedioate + D-Alanine | cytosol | - | WP_037969254.1 | -
UDP-N-acetylmuramate:L-alanyl-gamma-D-glutamyl-meso-diaminopimelate ligase | L-alanine-D-glutamate-meso-2,6-diaminoheptanedioate + ATP + UDP-N-acetylmuramate → ADP + H+ + Phosphate + UDP-N-acetylmuramoyl-L-alanyl-D-gamma-glutamyl-meso-2,6-diaminopimelate | cytosol | - | - | -
Murein D,D-endopeptidase (murein4px4p) (periplasm) | H2O + Two disacharide linked murein units, tetrapeptide corsslinked tetrapeptide (A2pm->D-ala) (middle of chain) → Two linked disacharide tetrapeptide murein units (uncrosslinked, middle of chain) | periplasm | - | WP_030905706.1 | -
Murein lytic transglycosylase (murein4p4p) (periplasm) | Two linked disacharide tetrapeptide murein units (uncrosslinked, middle of chain) → 2 N-Acetyl-D-glucosamine(anhydrous)N-Acetylmuramyl-tetrapeptide | periplasm | - | WP_030914856.1 | -
Murein L,D-endopeptidase (murein5px3p) (periplasm) | H2O + Two disacharide linked murein units, pentapeptide corsslinked tripeptide (A2pm->A2pm) (middle of chain) → Two linked disacharide pentapeptide and tripeptide murein units (uncrosslinked, middle of chain) | periplasm | - | WP_030910948.1 or WP_030913846.1 | -
Murein lytic transglycosylase (murein4p3p) (periplasm) | Two linked disacharide tetrapeptide and tripeptide murein units (uncrosslinked, middle of chain) → N-Acetyl-D-glucosamine(anhydrous)N-Acetylmuramyl-tripeptide + N-Acetyl-D-glucosamine(anhydrous)N-Acetylmuramyl-tetrapeptide | periplasm | - | WP_030914856.1 | -
N-Acetyl-D-glucosamine(anhydrous)N-Acetylmuramyl-tripeptide amidase (periplasm) | N-Acetyl-D-glucosamine(anhydrous)N-Acetylmuramyl-tripeptide + H2O → L-alanine-D-glutamate-meso-2,6-diaminoheptanedioate + N-Acetyl-D-glucosamine(anhydrous)N-Acetylmuramic acid | periplasm | - | WP_030910017.1 | -
Tripeptide (LalaDgluMdap) transport via ABC system (periplasm) | ATP [cytosol] + H2O [cytosol] + L-alanine-D-glutamate-meso-2,6-diaminoheptanedioate [periplasm] → L-alanine-D-glutamate-meso-2,6-diaminoheptanedioate [cytosol] + ADP [cytosol] + H+ [cytosol] + Phosphate [cytosol] | several | - | (WP_030916008.1 and WP_030920271.1 and WP_030925193.1 and WP_030925211.1 and WP_051753556.1) or (WP_030916008.1 and WP_030925193.1 and WP_030925195.1 and WP_030925211.1 and WP_051753556.1) | -

Genes: WP_030916008.1, WP_030920271.1, WP_030925193.1, WP_030925211.1, WP_051753556.1, WP_030925195.1, WP_037969254.1, WP_030910017.1, WP_037970521.1, WP_030905706.1, WP_030910948.1, WP_030913846.1, WP_030914856.1